Pathway: Virion - Hepatitis viruses - Oenanthe melanoleuca (Eastern black-eared wheatear)
KEGG pathway oma03272
Organism: Oenanthe melanoleuca (Eastern black-eared wheatear) (Eukaryotes > Animals > Birds > Passeriformes)
Projected from a reference pathway through KEGG orthologs, so not all of it need apply to this organism.
Class: Genetic Information Processing > Information processing in viruses

[Genes]
  DPP4 (130255386): dipeptidyl peptidase 4 [K01278; EC 3.4.14.5]
  EGFR (130248937): epidermal growth factor receptor isoform X1 [K04361; EC 2.7.10.1]
  CLDN12 (130249706): claudin [K06087]
  CLDN20 (130250981): claudin [K06087]
  CLDN34 (130252628): claudin [K06087]
  CLDN23 (130252764): claudin [K06087]
  CLDN22 (130252903): claudin [K06087]
  CLDN2 (130253106): claudin [K06087]
  CLDN10 (130256496): claudin [K06087]
  CLDN1 (130256683): claudin [K06087]
  130256799: claudin [K06087]
  CLDN16 (130256826): claudin [K06087]
  CLDN11 (130256948): claudin [K06087]
  CLDN18 (130256988): claudin [K06087]
  CLDN5 (130259584): claudin [K06087]
  130260442: claudin [K06087]
  130260821: claudin [K06087]
  130260822: claudin [K06087]
  130260823: claudin [K06087]
  130261693: claudin [K06087]
  CLDN19 (130261694): claudin [K06087]
  CLDN25 (130262513): claudin [K06087]
  CLDN14 (130264425): claudin [K06087]
  OCLN (130264301): LOW QUALITY PROTEIN: occludin [K06088]
  HSPG2 (130261624): basement membrane-specific heparan sulfate proteoglycan core protein [K06255]
  CD9 (130263674): CD9 antigen [K06460]
  CD81 (130253425): CD81 antigen [K06508]
  LAMP2 (130253139): lysosome-associated membrane glycoprotein 2 isoform X1 [K06528]
  LAMP1 (130258642): lysosome-associated membrane glycoprotein 1 [K06528]
  EPCAM (130251247): epithelial cell adhesion molecule [K06737]
  TSG101 (130253909): tumor susceptibility gene 101 protein isoform X1 [K12183]
  CHMP4B (130261407): charged multivesicular body protein 4b [K12194]
  VPS4B (130249366): vacuolar protein sorting-associated protein 4B isoform X1 [K12196]
  VPS4A (130257645): vacuolar protein sorting-associated protein 4A [K12196]
  CHMP1B (130253125): charged multivesicular body protein 1b [K12197]
  CHMP1A (130257821): charged multivesicular body protein 1a [K12197]
  PDCD6IP (130249252): programmed cell death 6-interacting protein isoform X1 [K12200]
  130263035: LOW QUALITY PROTEIN: low-density lipoprotein receptor-like [K12473]
  SCARB1 (130259692): scavenger receptor class B member 1 isoform X1 [K13885]
  SLC10A1 (130266856): solute carrier family 10 (sodium/bile acid cotransporter), member 1 [K14341]
  CHMP7 (130261978): charged multivesicular body protein 7 [K15053]
  IST1 (130257818): vacuolar protein sorting-associated protein IST1 [K19476]
  TGOLN2 (130261859): trans-Golgi network integral membrane protein [K27870]
